A KEGG organism pathway
Organism: Pantoea piersonii (Prokaryotes > Bacteria > Enterobacteria > Pantoea)
The steps and any description are KEGG's general ones. This genome's genes are matched to them by orthology.

Reactions:
  Phenyllactate <=> Phenylpyruvate. Phenyllactate + NAD+ <=> Phenylpyruvate + NADH + H+ (R01370, EC 1.1.1.237). Catalysed by hydroxycarboxylate dehydrogenase B: N5580_12825.
  Phenylpyruvate <=> L-Phenylalanine. L-Phenylalanine + 2-Oxoglutarate <=> Phenylpyruvate + L-Glutamate (R00694, EC 2.6.1.1, 2.6.1.57, 2.6.1.9). Catalysed by aspartate aminotransferase: N5580_11460; histidinol-phosphate aminotransferase: hisC (N5580_06265); aromatic-amino-acid transaminase: N5580_16835.
  D-Phenylalanine => Phenylpyruvate. D-Phenylalanine + H2O + Quinone <=> Phenylpyruvate + Ammonia + Hydroquinone (R01374, EC 1.4.5.1). Catalysed by D-amino-acid dehydrogenase: N5580_07690, N5580_21505.
  L-Phenylalanine => N-Acetyl-L-phenylalanine. Acetyl-CoA + L-Phenylalanine <=> CoA + N-Acetyl-L-phenylalanine (R00693, EC 2.3.1.53). Catalysed by L-phenylalanine/L-methionine N-acetyltransferase: N5580_00605, N5580_01035.
  L-Phenylalanine => 2-Phenylacetamide. L-Phenylalanine + Oxygen <=> 2-Phenylacetamide + CO2 (R00698, EC 1.11.1.21). Catalysed by catalase-peroxidase: katG (N5580_14505).
  Phenyllactate <=> Phenylpyruvate. Phenyllactate + NADP+ <=> Phenylpyruvate + NADPH + H+ (R01371, EC 1.1.1.237). Catalysed by hydroxycarboxylate dehydrogenase B: N5580_12825.

This pathway is Phenylalanine metabolism - Pantoea piersonii.
KEGG pathway kpie00360
Class: Metabolism > Amino acid metabolism
